Organism: Pseudoalteromonas ulvae. Proteins placed by automatic annotation (unreviewed entries).

Sub-pathway: sulfite from sulfate
Step 1 of 3: sulfate adenylyltransferase (EC 2.7.7.4). Genes: cysN (B1199_19860, A0A244CKY6), cysD (B1199_19865, A0A244CLW7)
  sulfate + ATP + H(+) = adenosine 5'-phosphosulfate + diphosphate [RHEA:18133]
Step 2 of 3: adenylyl-sulfate kinase (EC 2.7.1.25). Genes: cysC (B1199_19850, A0A244CL03)
  adenosine 5'-phosphosulfate + ATP = 3'-phosphoadenylyl sulfate + ADP + H(+) [RHEA:24152]
Step 3 of 3: phosphoadenylyl-sulfate reductase (thioredoxin) (EC 1.8.4.8). Genes: cysH (B1199_14750, A0A244CQF3)
  [thioredoxin]-disulfide + sulfite + adenosine 3',5'-bisphosphate + 2 H(+) = [thioredoxin]-dithiol + 3'-phosphoadenylyl sulfate [RHEA:11724]

Sub-pathway: hydrogen sulfide from sulfite (NADPH route)
Step 1 of 1: assimilatory sulfite reductase (NADPH) (EC 1.8.1.2). Genes: B1199_14740 (A0A244CP66), cysI (B1199_14745, A0A244CPC2)
  hydrogen sulfide + 3 NADP(+) + 3 H2O = sulfite + 3 NADPH + 4 H(+) [RHEA:13801]

Pathway: hydrogen sulfide biosynthesis (sulfur metabolism) in Pseudoalteromonas ulvae.
